One subsystem of Path2Models BMID000000140272, a genome-scale metabolic model of Drosophila simulans: 12 reactions and 21 genes.
The model assigns no subsystems; reactions are grouped by the KEGG pathway of their KEGG reaction, so a group may be only a fragment of its pathway. Arrows are two-way because the pipeline did not curate directions.

1. 1-Acyl-glycerone-3-phosphate:long-chain-alcohol O-3-phospho-2-oxopropanyltransferase, EC 2.5.1.26
   1-acylglycerone 3-phosphate + fatty alcohol <-> Long-chain acid anion + O-alkylglycerone phosphate  (intracellular)
   Genes: Dsim_GD25643

2. 1-Alkyl-2-acyl-sn-glycero-3-phosphate phosphohydrolase, EC 3.1.3.4
   H2O + 2-Acyl-1-alkyl-sn-glycero-3-phosphate <-> 2 H(+) + phosphate + 1-alkyl-2-acyl-sn-glycerol  (intracellular)
   Genes: Dsim_GD10076 or Dsim_GD10653 or Dsim_GD12067 or Dsim_GD15029 or Dsim_GD15030 or Dsim_GD15031 or Dsim_GD15032 or Dsim_GD10183

3. CDPethanolamine:1-alkyl-2-acylglycerol ethanolaminephosphotransferase, EC 2.7.8.1
   CDP-ethanolamine(1-) + 1-alkyl-2-acyl-sn-glycerol <-> CMP + 1-alkyl-2-acyl-sn-glycero-3-phosphoethanolamine  (intracellular)
   Genes: Dsim_GD22469 or Dsim_GD24219

4. 1-Alkyl-2-acetyl-sn-glycero-3-phosphocholine acetohydrolase, EC 3.1.1.47
   H(+) + 1-alkyl-sn-glycero-3-phosphocholine + acetate <-> 1-alkyl-2-acetyl-sn-glycero-3-phosphocholine + H2O  (intracellular)
   Genes: Dsim_GD11168 or Dsim_GD15777 or Dsim_GD16057

5. Acetyl-CoA:1-alkyl-sn-glycero-3-phosphocholine 2-O-acetyltransferase, EC 2.3.1.67
   1-alkyl-sn-glycero-3-phosphocholine + acetyl-CoA(4-) <-> CoA + 1-alkyl-2-acetyl-sn-glycero-3-phosphocholine  (intracellular)
   Genes: Dsim_GD16057 or Dsim_GD11168 or Dsim_GD15777

6. Plasmanylcholine 2-acylhydrolase, EC 3.1.1.4
   1-alkyl-sn-glycero-3-phosphocholine + fatty acid anion <-> 2-acyl-1-alkyl-sn-glycero-3-phosphocholine + H2O  (intracellular)
   Genes: Dsim_GD10480 or Dsim_GD12885 or Dsim_GD14577 or Dsim_GD17895 or Dsim_GD24767 or Dsim_GD16057

7. Acyl-CoA:1-alkyl-sn-glycero-3-phosphocholine O-acyltransferase, EC 2.3.1.23, 2.3.1.63
   1-alkyl-sn-glycero-3-phosphocholine + acyl-CoA <-> CoA + 2-acyl-1-alkyl-sn-glycero-3-phosphocholine  (intracellular)
   Genes: Dsim_GD16057 or Dsim_GD10480 or Dsim_GD12885 or Dsim_GD14577 or Dsim_GD17895 or Dsim_GD24767

8. Plasmenylethanolamine 2-acylhydrolase, EC 3.1.1.4
   1-(alk-1-enyl)-sn-glycero-3-phosphoethanolamine + fatty acid anion <-> 1-(alk-1-enyl)-2-acyl-sn-glycero-3-phosphoethanolamine + H2O  (intracellular)
   Genes: Dsim_GD10480 or Dsim_GD12885 or Dsim_GD14577 or Dsim_GD17895 or Dsim_GD24767

9. R07384, EC 2.7.8.1
   H(+) + 1-(alk-1-enyl)-2-acyl-sn-glycero-3-phosphoethanolamine + CMP <-> 1-O-(alk-1-enyl)-2-O-acylglycerol + CDP-ethanolamine(1-)  (intracellular)
   Genes: Dsim_GD22469 or Dsim_GD24219

10. Plasmenylethanolamine ethanolamine phosphohydrolase, EC 3.1.4.3
   H(+) + phosphoethanolamine + 1-O-(alk-1-enyl)-2-O-acylglycerol <-> 1-(alk-1-enyl)-2-acyl-sn-glycero-3-phosphoethanolamine + H2O  (intracellular)
   Genes: Dsim_GD22469 or Dsim_GD24219

11. R07385, EC 3.1.4.4
   H(+) + 1-(alk-1-enyl)-2-acyl-sn-glycero-3-phosphoethanolamine + H2O <-> ethanolamine + 2-Acyl-1-(1-alkenyl)-sn-glycero-3-phosphate  (intracellular)
   Genes: Dsim_GD10404 or Dsim_GD24305

12. Acyl-CoA:1-alkenylglycerophosphoethanolamine O-acyltransferase, EC 2.3.1.121
   CoA + 1-(alk-1-enyl)-2-acyl-sn-glycero-3-phosphoethanolamine <-> acyl-CoA + 1-(alk-1-enyl)-sn-glycero-3-phosphoethanolamine  (intracellular)
   Genes: Dsim_GD10480 or Dsim_GD12885 or Dsim_GD14577 or Dsim_GD17895 or Dsim_GD24767

Subsystem: Ether lipid metabolism